# Carbohydrate metabolism > nucleotide sugar biosynthesis > UDP-D-xylose biosynthesis

Organism: Solanum lycopersicum
Source: MapMan bin assignment (MapMan store resource 539)

Carbohydrate metabolism > nucleotide sugar biosynthesis > UDP-D-xylose biosynthesis > UDP-D-glucuronic acid decarboxylase (9):
- Solyc01g066700
- Solyc10g085920
- LOC101258224 (UDP-glucuronic acid decarboxylase 5)
- LOC101246662 (UDP-glucuronic acid decarboxylase 2)
- Solyc09g005530
- Solyc09g005810
- LOC101263507 (UDP-glucuronic acid decarboxylase 6)
- LOC101261233 (UDP-glucuronic acid decarboxylase 6-like)
- Solyc12g099480

Carbohydrate metabolism > nucleotide sugar biosynthesis > UDP-D-xylose biosynthesis > UDP-D-apiose / UPD-D-xylose synthetase (3):
- LOC101245851 (UDP-D-apiose/UDP-D-xylose synthase 2)
- LOC101244155 (UDP-D-apiose/UDP-D-xylose synthase 2)
- LOC101247451 (UDP-D-apiose/UDP-D-xylose synthase 2)

Identifier: 3.13.5
Parent bin: Carbohydrate metabolism > nucleotide sugar biosynthesis
Child terms with annotated genes: Carbohydrate metabolism > nucleotide sugar biosynthesis > UDP-D-xylose biosynthesis > UDP-D-glucuronic acid decarboxylase (9); Carbohydrate metabolism > nucleotide sugar biosynthesis > UDP-D-xylose biosynthesis > UDP-D-apiose / UPD-D-xylose synthetase (3)
